Coenzyme A biosynthesis in Nitrosospira briensis

Class: Cofactor biosynthesis. Proteins placed by automatic annotation (unreviewed entries).

Sub-pathway: CoA from (R)-pantothenate
Step 1 of 5: pantothenate kinase (EC 2.7.1.33). Genes: coaX (SAMN05216386_2185, A0A1I5D360)
  (R)-pantothenate + ATP = (R)-4'-phosphopantothenate + ADP + H(+) [RHEA:16373]
Step 3 of 5: phosphopantothenoylcysteine decarboxylase (EC 4.1.1.36); phosphopantothenate--cysteine ligase (CTP) (EC 6.3.2.5). Genes: coaBC (SAMN05216386_2419, A0A1I5DVG3)
  N-[(R)-4-phosphopantothenoyl]-L-cysteine + H(+) = (R)-4'-phosphopantetheine + CO2 [RHEA:16793]
  (R)-4'-phosphopantothenate + L-cysteine + CTP = N-[(R)-4-phosphopantothenoyl]-L-cysteine + CMP + diphosphate + H(+) [RHEA:19397]
Step 4 of 5: pantetheine-phosphate adenylyltransferase (EC 2.7.7.3). Genes: coaD (SAMN05216386_2685, A0A1I5EM06)
  (R)-4'-phosphopantetheine + ATP + H(+) = 3'-dephospho-CoA + diphosphate [RHEA:19801]
Step 5 of 5: dephospho-CoA kinase (EC 2.7.1.24). Genes: coaE (SAMN05216386_2412, A0A1I5DUR0)
  3'-dephospho-CoA + ATP = ADP + CoA + H(+) [RHEA:18245]
